A KEGG organism pathway
Organism: Mycobacterium burgundiense (Prokaryotes > Bacteria > Actinomycetota > Mycolicibacterium)
Genes are placed on KEGG's reference pathway by orthology. The organism may not use every step.
Only part of this genome's gene assignments is listed here.

[Reactions]
  L-Glutamate => gamma-L-Glutamyl-L-cysteine. ATP + L-Glutamate + L-Cysteine <=> ADP + Orthophosphate + gamma-L-Glutamyl-L-cysteine (R00894, EC 6.3.2.2). Catalysed by glutamate---cysteine ligase: egtA (MU0053_000244); glutamate---cysteine ligase / carboxylate-amine ligase: MU0053_004079, MU0053_005013.
  5-Oxoproline => L-Glutamate. ATP + 5-Oxoproline + 2 H2O <=> ADP + Orthophosphate + L-Glutamate (R00251, EC 3.5.2.9). Catalysed by 5-oxoprolinase (ATP-hydrolysing) subunit A: MU0053_000383.
  Glutathione => Glutathione disulfide. Hydrogen peroxide + 2 Glutathione <=> Glutathione disulfide + 2 H2O (R00274, EC 1.11.1.9). Catalysed by glutathione peroxidase: MU0053_000598.
  Cys-Gly => Glycine + L-Cysteine. Cys-Gly + H2O <=> L-Cysteine + Glycine (R00899, EC 3.4.11.1, 3.4.11.2). Catalysed by leucyl aminopeptidase: MU0053_002046; aminopeptidase N: pepN (MU0053_001595).
  R-S-Cysteinylglycine => S-Substituted L-cysteine + Glycine. R-S-Cysteinylglycine + H2O <=> S-Substituted L-cysteine + Glycine (R04951, EC 3.4.11.1, 3.4.11.2). Catalysed by leucyl aminopeptidase: MU0053_002046; aminopeptidase N: pepN.
  NADP+ => NADPH. Isocitrate + NADP+ <=> 2-Oxoglutarate + CO2 + NADPH + H+ (R00267, EC 1.1.1.42). Catalysed by isocitrate dehydrogenase: MU0053_002297.
  NADP+ => NADPH. 6-Phospho-D-gluconate + NADP+ <=> D-Ribulose 5-phosphate + CO2 + NADPH + H+ (R01528, EC 1.1.1.44). Catalysed by 6-phosphogluconate dehydrogenase: gnd (MU0053_000003), gndA (MU0053_002352).
  NADP+ => NADPH. beta-D-Glucose 6-phosphate + NADP+ <=> D-Glucono-1,5-lactone 6-phosphate + NADPH + H+ (R02736, EC 1.1.1.363, 1.1.1.49). Catalysed by glucose-6-phosphate 1-dehydrogenase: zwf (MU0053_002720).
  Putrescine => Spermidine. S-Adenosylmethioninamine + Putrescine <=> 5'-Methylthioadenosine + Spermidine (R01920, EC 2.5.1.16). Catalysed by spermidine synthase: MU0053_002468.
  Cadaverine => Aminopropylcadaverine. S-Adenosylmethioninamine + Cadaverine <=> 5'-Methylthioadenosine + Aminopropylcadaverine (R08359, EC 2.5.1.16). Catalysed by spermidine synthase: MU0053_002468.

This pathway is Glutathione metabolism - Mycobacterium burgundiense.
KEGG pathway mbug00480
Class: Metabolism > Metabolism of other amino acids
